Organism: Amborella trichopoda
Source: MapMan bin assignment (PLAZA 5.0)

Isoamylase (1):
ATR0684G064

Pullulanase (1):
ATR0329G025

MapMan bin: Carbohydrate metabolism > starch metabolism > degradation > hydrolysis and phosphorolysis > starch-debranching activities
Identifier: 3.2.3.3.2
Parent bin: Carbohydrate metabolism > starch metabolism > degradation > hydrolysis and phosphorolysis
Child terms with annotated genes: Carbohydrate metabolism > starch metabolism > degradation > hydrolysis and phosphorolysis > starch-debranching activities > isoamylase (ISA3) (1); Carbohydrate metabolism > starch metabolism > degradation > hydrolysis and phosphorolysis > starch-debranching activities > pullulanase (PU1) (1)
